Carbohydrate-active enzymes of one genome, by CAZy family (locus or protein name [GenBank protein]).
Glycoside Hydrolases (GH) in 47 proteins; GlycosylTransferases (GT) in 37 proteins; Polysaccharide Lyases (PL) in 2 proteins; Carbohydrate Esterases (CE) in 3 proteins; Carbohydrate-Binding Modules (CBM) in 6 proteins

GH1
  RWA17_01395 (LacG) [WNX11577.1]
  RWA17_12335 [WNX11098.1]
  RWA17_02755 (LacG) [WNX11833.1]
  RWA17_13795 (LacG) [WNX12752.1]
  RWA17_01910 [WNX11675.1]
  RWA17_00690 [WNX11446.1]
  RWA17_10045 [WNX10684.1]
  RWA17_02335 [WNX11755.1]
GH2
  RWA17_00200 (UidA) [WNX11351.1]
  RWA17_02020 (EbgA) [WNX11696.1]
GH3
  RWA17_13625 [WNX12785.1]
  RWA17_02920 [WNX11862.1]
GH4
  RWA17_12560 [WNX12715.1]
GH13
  RWA17_09300 [WNX10548.1]
  RWA17_09700 [WNX10619.1]
  RWA17_12440 [WNX11113.1]
  RWA17_02570 (TreC) [WNX12594.1]
GH25
  RWA17_05030 [WNX12215.1]
  RWA17_04025 [WNX12035.1]
  RWA17_02080 [WNX11707.1]
  RWA17_09175 [WNX10524.1]
GH29
  RWA17_08535 [WNX10412.1]
  RWA17_12260 [WNX11083.1]
  RWA17_12765 [WNX11175.1]
GH30
  RWA17_00235 [WNX11358.1]
GH31+CBM32
  RWA17_12865 [WNX11194.1]
GH32
  RWA17_09710 [WNX10621.1]
GH35
  RWA17_01445 [WNX11586.1]
GH36
  RWA17_04765 [WNX12166.1]
  RWA17_09575 [WNX10597.1]
  RWA17_12530 [WNX11131.1]
GH38
  RWA17_12350 [WNX11100.1]
GH59
  RWA17_00205 [WNX11352.1]
  RWA17_00255 [WNX11362.1]
GH65
  RWA17_04500 [WNX12115.1]
GH73
  RWA17_05200 [WNX12243.1]
GH78
  RWA17_11190 [WNX10895.1]
GH88
  RWA17_12485 [WNX11122.1]
GH125
  RWA17_12345 [WNX11099.1]
GH136
  RWA17_12445 [WNX11114.1]
GH170
  RWA17_00530 [WNX11414.1]
  RWA17_09555 [WNX10593.1]
  RWA17_13135 [WNX11238.1]
GHnc
  RWA17_13245 [WNX11260.1]
  RWA17_02040 [WNX11699.1]
GT2
  RWA17_02955 [WNX11869.1]
  RWA17_09415 [WNX10568.1]
  RWA17_09395 [WNX10565.1]
  RWA17_05170 [WNX12238.1]
  RWA17_09190 [WNX10527.1]
  RWA17_02740 [WNX11830.1]
  RWA17_09435 [WNX10572.1]
  RWA17_05110 [WNX12230.1]
  RWA17_01250 [WNX11553.1]
  RWA17_09165 [WNX10522.1]
  RWA17_09215 [WNX10532.1]
GT4
  RWA17_10490 [WNX10766.1]
  RWA17_05270 [WNX12257.1]
  RWA17_09160 [WNX10521.1]
  RWA17_10495 [WNX10767.1]
  RWA17_03685 [WNX11977.1]
  RWA17_01475 [WNX11592.1]
  RWA17_01470 [WNX11591.1]
  RWA17_03680 [WNX11976.1]
  RWA17_13345 [WNX11278.1]
GT5
  RWA17_09310 (GlgA) [WNX10550.1]
GT8
  RWA17_04750 [WNX12163.1]
  RWA17_04755 [WNX12164.1]
  RWA17_05125 [WNX12233.1]
GT14
  RWA17_09440 (fragment) [WNX10573.1]
GT28
  RWA17_05940 (MurG) [WNX12382.1]
GT32
  RWA17_09210 [WNX10531.1]
GT35
  RWA17_09305 [WNX10549.1]
GT51
  RWA17_08115 [WNX10337.1]
  RWA17_06900 [WNX12561.1]
  RWA17_03440 [WNX11959.1]
GT101
  RWA17_09430 [WNX10571.1]
GT111
  RWA17_09425 [WNX10570.1]
GT119
  RWA17_06140 [WNX12418.1]
  RWA17_05490 [WNX12298.1]
GT122
  RWA17_09140 [WNX10517.1]
GT127
  RWA17_09420 [WNX10569.1]
PL8
  RWA17_12525 [WNX11130.1]
PL12
  RWA17_12455 [WNX11116.1]
CE4
  RWA17_09125 [WNX10515.1]
CE9
  RWA17_01440 (NagA) [WNX11585.1]
  RWA17_08475 (NagA) [WNX10401.1]
CBM34+GH13
  RWA17_04495 [WNX12620.1]
CBM48+GH13
  RWA17_09325 (GlgB) [WNX10553.1]
CBM50
  RWA17_06420 [WNX12472.1]
  RWA17_08965 [WNX10484.1]
  RWA17_08995 [WNX10490.1]

Together, these records describe Lacticaseibacillus rhamnosus LMG 19717.